A KEGG organism pathway
Organism: Mycoplasma mycoides subsp. mycoides izsam_mm5713 (Prokaryotes > Bacteria > Mycoplasmatota > Mycoplasma)
Projected from a reference pathway through KEGG orthologs, so not all of it need apply to this organism.

[Reaction sequence 1 (genes listed for only part of it)]
1. IMP => N6-(1,2-Dicarboxyethyl)-AMP. GTP + IMP + L-Aspartate <=> GDP + Orthophosphate + N6-(1,2-Dicarboxyethyl)-AMP (R01135, EC 6.3.4.4). Catalysed by adenylosuccinate synthase: purA (mycmycITA_00891).
2. N6-(1,2-Dicarboxyethyl)-AMP => AMP. N6-(1,2-Dicarboxyethyl)-AMP <=> Fumarate + AMP (R01083, EC 4.3.2.2). Catalysed by adenylosuccinate lyase: purB_hpt (mycmycITA_00890).
3. AMP <=> ADP. ATP + AMP <=> 2 ADP (R00127, EC 2.7.4.3). Catalysed by adenylate kinase: adk (mycmycITA_00767).
4. ADP <=> ATP. Reaction R00331. No gene is listed for this step.

[Further reactions]
- 1-(5'-Phosphoribosyl)-5-amino-4-(N-succinocarboxamide)-imidazole <=> 1-(5'-Phosphoribosyl)-5-amino-4-imidazolecarboxamide. 1-(5'-Phosphoribosyl)-5-amino-4-(N-succinocarboxamide)-imidazole <=> Fumarate + 1-(5'-Phosphoribosyl)-5-amino-4-imidazolecarboxamide (R04559, EC 4.3.2.2). Catalysed by adenylosuccinate lyase: purB_hpt.
- Inosine <=> Hypoxanthine. Inosine + Orthophosphate <=> Hypoxanthine + alpha-D-Ribose 1-phosphate (R01863, EC 2.4.2.1). Catalysed by purine-nucleoside phosphorylase: mycmycITA_00875.
- GMP <=> GDP. ATP + GMP <=> ADP + GDP (R00332, EC 2.7.4.8). Catalysed by guanylate kinase: gmk (mycmycITA_00240).
- Guanosine <=> Guanine. Guanosine + Orthophosphate <=> Guanine + alpha-D-Ribose 1-phosphate (R02147, EC 2.4.2.1). Catalysed by purine-nucleoside phosphorylase: mycmycITA_00875.
- D-Ribose 5-phosphate => 5-Phospho-alpha-D-ribose 1-diphosphate. ATP + D-Ribose 5-phosphate <=> AMP + 5-Phospho-alpha-D-ribose 1-diphosphate (R01049, EC 2.7.6.1). Catalysed by ribose-phosphate pyrophosphokinase: prs (mycmycITA_01005).
- 1-(5'-Phosphoribosyl)-5-amino-4-imidazolecarboxamide <=> 5-Amino-4-imidazolecarboxyamide. 1-(5'-Phosphoribosyl)-5-amino-4-imidazolecarboxamide + Diphosphate <=> 5-Amino-4-imidazolecarboxyamide + 5-Phospho-alpha-D-ribose 1-diphosphate (R04378, EC 2.4.2.7). Catalysed by adenine phosphoribosyltransferase: apt (mycmycITA_00512).
- Hypoxanthine => IMP. IMP + Diphosphate <=> Hypoxanthine + 5-Phospho-alpha-D-ribose 1-diphosphate (R01132, EC 2.4.2.8). Catalysed by hypoxanthine phosphoribosyltransferase: hpt_2 (mycmycITA_00889), hpt_1 (mycmycITA_00283).
- Adenine <=> Deoxyadenosine. Deoxyadenosine + Orthophosphate <=> Adenine + 2-Deoxy-D-ribose 1-phosphate (R02557, EC 2.4.2.1). Catalysed by purine-nucleoside phosphorylase: mycmycITA_00875.
- Deoxyadenosine => dAMP. ATP + Deoxyadenosine <=> ADP + dAMP (R02089, EC 2.7.1.76). Catalysed by deoxyadenosine/deoxycytidine kinase: dck_1 (mycmycITA_00352), dck_2 (mycmycITA_00484).
- dAMP <=> dADP. ATP + dAMP <=> ADP + dADP (R01547, EC 2.7.4.3). Catalysed by adenylate kinase: adk.
- Deoxyinosine <=> Hypoxanthine. Deoxyinosine + Orthophosphate <=> Hypoxanthine + 2-Deoxy-D-ribose 1-phosphate (R02748, EC 2.4.2.1). Catalysed by purine-nucleoside phosphorylase: mycmycITA_00875.
- AMP <=> Adenine. AMP + Diphosphate <=> Adenine + 5-Phospho-alpha-D-ribose 1-diphosphate (R00190, EC 2.4.2.7). Catalysed by adenine phosphoribosyltransferase: apt.
- Adenosine <=> Adenine. Adenosine + Orthophosphate <=> Adenine + alpha-D-Ribose 1-phosphate (R01561, EC 2.4.2.1). Catalysed by purine-nucleoside phosphorylase: mycmycITA_00875.
- Xanthine => Xanthosine 5'-phosphate. Xanthosine 5'-phosphate + Diphosphate <=> Xanthine + 5-Phospho-alpha-D-ribose 1-diphosphate (R02142, EC 2.4.2.8). Catalysed by hypoxanthine phosphoribosyltransferase: hpt_2, hpt_1.
- Xanthosine <=> Xanthine. Xanthosine + Orthophosphate <=> Xanthine + alpha-D-Ribose 1-phosphate (R02297, EC 2.4.2.1). Catalysed by purine-nucleoside phosphorylase: mycmycITA_00875.
- Carbamoyl phosphate => HCO3- + Ammonia. ATP + Ammonia + HCO3- <=> ADP + Carbamoyl phosphate + H2O (R00150, EC 2.7.2.2). Catalysed by carbamate kinase: mycmycITA_00740, mycmycITA_00910, mycmycITA_00921, mycmycITA_00928.
- ADP => dADP. dADP + Thioredoxin disulfide + H2O <=> Thioredoxin + ADP (R02017, EC 1.17.4.1). Catalysed by ribonucleoside-diphosphate reductase alpha chain: nrdE2 (mycmycITA_00895); ribonucleoside-diphosphate reductase beta chain: nrdF (mycmycITA_00897).
- GMP => IMP. IMP + Ammonia + NADP+ <=> GMP + NADPH + H+ (R01134, EC 1.7.1.7). Catalysed by GMP reductase: guaC (mycmycITA_00050).
- Guanine => GMP. GMP + Diphosphate <=> Guanine + 5-Phospho-alpha-D-ribose 1-diphosphate (R01229, EC 2.4.2.8). Catalysed by hypoxanthine phosphoribosyltransferase: hpt_2, hpt_1.
- GDP => dGDP. dGDP + Thioredoxin disulfide + H2O <=> GDP + Thioredoxin (R02019, EC 1.17.4.1). Catalysed by ribonucleoside-diphosphate reductase alpha chain: nrdE2; ribonucleoside-diphosphate reductase beta chain: nrdF.
- dGTP => dGMP. dGTP + H2O <=> dGMP + Diphosphate (R01855, EC 3.6.1.-). Catalysed by XTP/dITP diphosphohydrolase: mycmycITA_00652.
- dGMP <=> dGDP. ATP + dGMP <=> ADP + dGDP (R02090, EC 2.7.4.8). Catalysed by guanylate kinase: gmk.
- N6-Succino-2-amino-2'-deoxyadenylate => dZMP. N6-Succino-2-amino-2'-deoxyadenylate <=> dZMP + Fumarate (R12851, EC 4.3.2.2). Catalysed by adenylosuccinate lyase: purB_hpt.
- dZMP => dZDP. dZMP + ATP <=> dZDP + ADP (R12852, EC 2.7.4.8). Catalysed by guanylate kinase: gmk.
- Deoxyguanosine <=> Guanine. Deoxyguanosine + Orthophosphate <=> Guanine + 2-Deoxy-D-ribose 1-phosphate (R01969, EC 2.4.2.1). Catalysed by purine-nucleoside phosphorylase: mycmycITA_00875.
- GTP => Guanosine 3'-diphosphate 5'-triphosphate. ATP + GTP <=> AMP + Guanosine 3'-diphosphate 5'-triphosphate (R00429, EC 2.7.6.5). Catalysed by GTP diphosphokinase / guanosine-3',5'-bis(diphosphate) 3'-diphosphatase: relA (mycmycITA_00513).
- Guanosine 3',5'-bis(diphosphate) <=> GDP. Guanosine 3',5'-bis(diphosphate) + H2O <=> GDP + Diphosphate (R00336, EC 3.1.7.2). Catalysed by GTP diphosphokinase / guanosine-3',5'-bis(diphosphate) 3'-diphosphatase: relA.
- ITP => IMP. ITP + H2O <=> IMP + Diphosphate (R00720, EC 3.6.1.66). Catalysed by XTP/dITP diphosphohydrolase: mycmycITA_00652.
- alpha-D-Ribose 1-phosphate <=> D-Ribose 5-phosphate (R01057, EC 5.4.2.2). Catalysed by phosphoglucomutase: pgcA (mycmycITA_00869).
- XTP => Xanthosine 5'-phosphate. XTP + H2O <=> Xanthosine 5'-phosphate + Diphosphate (R02720, EC 3.6.1.66). Catalysed by XTP/dITP diphosphohydrolase: mycmycITA_00652.
- dITP => 2'-Deoxyinosine 5'-phosphate. dITP + H2O <=> 2'-Deoxyinosine 5'-phosphate + Diphosphate (R03531, EC 3.6.1.66). Catalysed by XTP/dITP diphosphohydrolase: mycmycITA_00652.
- 2',3'-Cyclic AMP => 3'-AMP. 2',3'-Cyclic AMP + H2O <=> 3'-AMP (R03537, EC 3.1.4.16). Catalysed by 2',3'-cyclic-nucleotide 2'-phosphodiesterase: ymdB (mycmycITA_00529).
- 2',3'-Cyclic GMP => Guanosine 3'-phosphate. 2',3'-Cyclic GMP + H2O <=> Guanosine 3'-phosphate (R05135, EC 3.1.4.16). Catalysed by 2',3'-cyclic-nucleotide 2'-phosphodiesterase: ymdB.

The pathway described above: Purine metabolism - Mycoplasma mycoides subsp. mycoides izsam_mm5713
KEGG pathway mmyi00230
Class: Metabolism > Nucleotide metabolism

[Modules complete in this genome]
- PRPP biosynthesis, ribose-5P => PRPP (M00005)
